CTP biosynthesis via salvage pathway in Candidatus Viridilinea mediisalina

Class: Pyrimidine metabolism. Proteins placed by automatic annotation (unreviewed entries).

Sub-pathway: CTP from cytidine
Step 1 of 3: uridine/cytidine kinase (EC 2.7.1.48). Genes: udk (CJ255_19485, A0A2A6RE76)
  uridine + ATP = UMP + ADP + H(+) [RHEA:16825]
  cytidine + ATP = CMP + ADP + H(+) [RHEA:24674]
